Organism: Schizosaccharomyces japonicus yFS275. Proteins placed by automatic annotation (unreviewed entries).

Sub-pathway: N-acetyl-alpha-D-glucosamine 1-phosphate from alpha-D-glucosamine 6-phosphate (route I)
Step 1 of 2: glucosamine-phosphate N-acetyltransferase (EC 2.3.1.4). Genes: mpo1 (SJAG_00519, B6JVV3)
  D-glucosamine 6-phosphate + acetyl-CoA = N-acetyl-D-glucosamine 6-phosphate + CoA + H(+) [RHEA:10292]
Step 2 of 2: phosphoacetylglucosamine mutase (EC 5.4.2.3). Genes: SJAG_00978 (B6JX50), SJAG_03723 (B6K2S5)
  N-acetyl-alpha-D-glucosamine 1-phosphate = N-acetyl-D-glucosamine 6-phosphate [RHEA:23804]

Sub-pathway: alpha-D-glucosamine 6-phosphate from D-fructose 6-phosphate
Step 1 of 1: glutamine--fructose-6-phosphate transaminase (isomerizing) (EC 2.6.1.16). Genes: gfa1 (SJAG_04728, B6K7L3)
  D-fructose 6-phosphate + L-glutamine = D-glucosamine 6-phosphate + L-glutamate [RHEA:13237]

Pathway: UDP-N-acetyl-alpha-D-glucosamine biosynthesis (nucleotide-sugar biosynthesis) in Schizosaccharomyces japonicus yFS275.
